Organism: Alkalibacterium subtropicum. Proteins placed by automatic annotation (unreviewed entries).

Sub-pathway: malonyl-CoA from acetyl-CoA
Step 1 of 1: biotin carboxylase (EC 6.3.4.14). Genes: SAMN04488102_101277 (A0A1I1EP69)
  N(6)-biotinyl-L-lysyl-[protein] + hydrogencarbonate + ATP = N(6)-carboxybiotinyl-L-lysyl-[protein] + ADP + phosphate + H(+) [RHEA:13501]
Step 1 of 1: acetyl-CoA carboxytransferase (EC 2.1.3.15). Genes: SAMN04488102_101279 (A0A1I1EVA3), accD (SAMN04488102_101278, A0A1I1EVB7)
  N(6)-carboxybiotinyl-L-lysyl-[protein] + acetyl-CoA = N(6)-biotinyl-L-lysyl-[protein] + malonyl-CoA [RHEA:54728]

Pathway: malonyl-CoA biosynthesis (lipid metabolism) in Alkalibacterium subtropicum.
